Glutathione biosynthesis in Oryza meyeriana var. granulata

Class: Sulfur metabolism. Proteins placed by automatic annotation (unreviewed entries).

Sub-pathway: glutathione from L-cysteine and L-glutamate
Step 1 of 2: glutamate--cysteine ligase (EC 6.3.2.2). Genes: E2562_003310 (A0A6G1EGJ8)
  L-cysteine + L-glutamate + ATP = gamma-L-glutamyl-L-cysteine + ADP + phosphate + H(+) [RHEA:13285]
Step 2 of 2: glutathione synthase (EC 6.3.2.3). Genes: E2562_013662 (A0A6G1BJX0), E2562_028133 (A0A6G1C9S0), E2562_020847 (A0A6G1FAF7)
  gamma-L-glutamyl-L-cysteine + glycine + ATP = glutathione + ADP + phosphate + H(+) [RHEA:13557]
